pyrimidine deoxyribonucleotide phosphorylation

Organism: Chromochloris zofingiensis
Source: CzofingiensisCyc enzyme list, placed on PMN pathways by enzyme name (computationally predicted pathway/genome database)

Reactions in order:
1. ATP + dCMP => ADP + dCDP (EC 2.7.4.25, 2.7.4.14, 2.7.4.13; RXN-7913)
   enzyme: dCMP kinase, encoded by Cz03g28050, Cz03g28110
2. ATP + dCDP => ADP + dCTP (EC 2.7.4.6; DCDPKIN-RXN)
   no enzyme is linked to this step in the database
3. ATP + dTMP => ADP + dTDP (EC 2.7.4.12, 2.7.4.13, 2.7.4.9; DTMPKI-RXN)
   enzyme: dTMP kinase, encoded by Cz01g01200
4. ATP + dTDP => ADP + dTTP (EC 2.7.4.6; DTDPKIN-RXN)
   no enzyme is linked to this step in the database

Genes (3): Cz03g28050, Cz03g28110, Cz01g01200

Identifier: PWY-7197
Pathway class: Metabolic Clusters; Pyrimidine Nucleotide Salvage
Part of: superpathway of pyrimidine deoxyribonucleoside salvage
Evidence in the reference record: experimental

Summary (from the reference record of this pathway):
General Background Deoxyribonucleotides are synthesised de novo at the diphosphate level through reduction of the 2’-hydroxyl group of the corresponding ribonucleotides (see pyrimidine deoxyribonucleotides de novo biosynthesis I). This reduction is mediated by the key enzyme ribonucleoside-diphosphate reductase. The de novo synthesis of ribonucleotides is very expensive, and organisms have adapted to salvage potential precursors from their environment. Since nucleotides can not be imported into the cell due to the negative charge of the phosphate groups, salvage is limited to free bases and nucleosides. Salvage is very important for many types of organisms and cells. It has been shown that in quiescent or terminally differentiated mammalian cells, resting in the G0 phase, ribonucleotide reductase is not produced due to a block during transcription and the cells rely on salvage for deoxyribonucleotides for DNA repair [PMID 3044582, 1696835]. Similarly, the salvage pathway is the sole provider of deoxyribonucleotides to be used in DNA repair or mitochondrial DNA replication in G1 cells. Studies with the plant Arabidopsis thaliana showed that uracil salvage is necessary for early development [PMID 19563437] and that uridine salvage plays a crucial role in photoassimilate allocation and partioning [PMID 21828290]. The deoxyribonucleosides enter through the cell membrane by facilitated diffusion via a low affinity, high capacity, non-concentrative nucleoside carrier protein with a wide specificity, possessed by almost all animal cells [PMID 3048401]. The next step in the salvage pathway is the phosphorylation of the nucleosides to monophosphates. Once phosphorylation occurs, the nucleotides are trapped intracellularly due to their negative charge. About This Pathway As shown in the pathway pyrimidine deoxyribonucleosides salvage, the deoxyribonucleosides are imported into the cell and phosphorylated by deoxyribonucleoside kinases at the 5' position. The monophosphates are then phosphorylated further to form the triphosphates that are required for DNA synthesis, as described in this pathway. dTMP is phosphorylated to the diphosphate form by a specific dTMP kinase (EC 2.7.4.9), while dCMP is phosphorylated in eukaryotes by the bifunctional UMP/CMP kinase (EC 2.7.4.14) and in prokaryotes by a dedicated (d)CMP kinase (EC 2.7.4.25). Both diphosphates, dUDP and dCDP, are phosphorylated to the triphosphate forms by the broad-substrate range nucleoside-diphosphate kinase (EC 2.7.4.6).
